SapurV1A.1153s0060 targets (part 2 of 2)
Salix purpurea, PlantRegMap

Method: promoter scan with the factor's binding motif, no further support

Genes with the motif in their promoter, continued:
SapurV1A.0404s0170, SapurV1A.0828s0070, SapurV1A.1107s0010, SapurV1A.0076s0590, SapurV1A.0761s0160, SapurV1A.0124s0010, SapurV1A.0234s0020, SapurV1A.0688s0010, SapurV1A.0033s0390, SapurV1A.0754s0130, SapurV1A.3394s0020, SapurV1A.0140s0010, SapurV1A.0056s0610, SapurV1A.0394s0280, SapurV1A.0446s0160, SapurV1A.0063s0400, SapurV1A.1595s0050, SapurV1A.3047s0030, SapurV1A.2248s0010, SapurV1A.0086s0100, SapurV1A.0821s0070, SapurV1A.0750s0140, SapurV1A.3197s0010, SapurV1A.3185s0020, SapurV1A.0469s0010,
SapurV1A.0050s0410, SapurV1A.0028s0190, SapurV1A.0871s0090, SapurV1A.0614s0110, SapurV1A.0395s0170, SapurV1A.0662s0190, SapurV1A.0005s0270, SapurV1A.0152s0500, SapurV1A.0227s0210, SapurV1A.0024s0640, SapurV1A.0017s0020, SapurV1A.3489s0020, SapurV1A.0477s0180, SapurV1A.0577s0040, SapurV1A.0117s0030, SapurV1A.1154s0070, SapurV1A.1225s0120, SapurV1A.0004s0480, SapurV1A.1320s0030, SapurV1A.0048s0220, SapurV1A.0093s0530, SapurV1A.0130s0480, SapurV1A.0595s0120, SapurV1A.1121s0060, SapurV1A.0001s1360,
SapurV1A.0059s0360, SapurV1A.0023s0070, SapurV1A.1148s0070, SapurV1A.0268s0200, SapurV1A.0266s0200, SapurV1A.0217s0180, SapurV1A.0045s0070, SapurV1A.0442s0050, SapurV1A.0368s0130, SapurV1A.0009s0440, SapurV1A.0079s0250, SapurV1A.0053s0800, SapurV1A.0561s0150, SapurV1A.0216s0260, SapurV1A.0002s0860, SapurV1A.0881s0010, SapurV1A.1036s0070, SapurV1A.0063s0500, SapurV1A.0988s0090, SapurV1A.0153s0170, SapurV1A.0245s0170, SapurV1A.0021s0590, SapurV1A.0033s0170, SapurV1A.0471s0040, SapurV1A.0711s0050,
SapurV1A.0261s0280, SapurV1A.1034s0040, SapurV1A.0218s0150, SapurV1A.0088s0480, SapurV1A.0510s0140, SapurV1A.0009s0150, SapurV1A.2265s0030, SapurV1A.0009s0160, SapurV1A.0518s0010, SapurV1A.0406s0080, SapurV1A.3663s0010, SapurV1A.0003s0510, SapurV1A.0093s0630, SapurV1A.0570s0010, SapurV1A.0798s0100, SapurV1A.0843s0160, SapurV1A.0135s0160, SapurV1A.0826s0010, SapurV1A.0266s0220, SapurV1A.1330s0030, SapurV1A.0167s0440, SapurV1A.0430s0140, SapurV1A.0338s0110, SapurV1A.1162s0120, SapurV1A.1930s0010,
SapurV1A.0043s0650, SapurV1A.0364s0320, SapurV1A.0861s0160, SapurV1A.0790s0070, SapurV1A.0105s0350, SapurV1A.0006s0870, SapurV1A.0547s0010, SapurV1A.0806s0060, SapurV1A.0068s0460, SapurV1A.0654s0110, SapurV1A.1955s0010, SapurV1A.5199s0010, SapurV1A.0536s0040, SapurV1A.1226s0040, SapurV1A.2132s0010, SapurV1A.2173s0020, SapurV1A.0310s0050, SapurV1A.0297s0190, SapurV1A.0254s0210, SapurV1A.0779s0190, SapurV1A.0071s0410, SapurV1A.0723s0060, SapurV1A.1734s0020, SapurV1A.0370s0110, SapurV1A.0359s0030,
SapurV1A.0163s0190, SapurV1A.5043s0010, SapurV1A.0060s0530, SapurV1A.2253s0020, SapurV1A.0006s1290, SapurV1A.0155s0040, SapurV1A.0024s0050, SapurV1A.0122s0560, SapurV1A.0489s0010, SapurV1A.0391s0240, SapurV1A.0013s1020, SapurV1A.0801s0030, SapurV1A.2116s0010, SapurV1A.0072s0450, SapurV1A.0787s0040, SapurV1A.0142s0380, SapurV1A.0065s0040, SapurV1A.0014s1240, SapurV1A.0594s0050, SapurV1A.0137s0200, SapurV1A.0080s0140, SapurV1A.0976s0060, SapurV1A.0915s0050, SapurV1A.0403s0070, SapurV1A.2250s0050,
SapurV1A.0516s0100, SapurV1A.0088s0140, SapurV1A.1406s0050, SapurV1A.2981s0010, SapurV1A.0057s0090, SapurV1A.1122s0030, SapurV1A.0115s0460, SapurV1A.0041s0860, SapurV1A.2860s0030, SapurV1A.0125s0560, SapurV1A.0715s0060, SapurV1A.0031s0500, SapurV1A.0501s0010, SapurV1A.0191s0100, SapurV1A.6433s0010, SapurV1A.0201s0040, SapurV1A.0341s0110, SapurV1A.0168s0050, SapurV1A.0010s0800, SapurV1A.0010s0790, SapurV1A.0093s0290, SapurV1A.1342s0010, SapurV1A.0411s0320, SapurV1A.0765s0080, SapurV1A.1947s0020,
SapurV1A.0667s0100, SapurV1A.2465s0020, SapurV1A.4571s0010, SapurV1A.0015s0150, SapurV1A.3746s0010, SapurV1A.0452s0080, SapurV1A.0969s0020, SapurV1A.0155s0370, SapurV1A.0504s0060, SapurV1A.0149s0200, SapurV1A.1544s0060, SapurV1A.0802s0080, SapurV1A.0152s0370, SapurV1A.0255s0030, SapurV1A.0005s0590, SapurV1A.0041s0400, SapurV1A.1284s0050, SapurV1A.2723s0030, SapurV1A.0085s0040, SapurV1A.1318s0030, SapurV1A.1449s0060, SapurV1A.3819s0010, SapurV1A.1223s0060, SapurV1A.0130s0360, SapurV1A.0480s0100,
SapurV1A.0139s0080, SapurV1A.0660s0040, SapurV1A.0113s0190, SapurV1A.0316s0030, SapurV1A.0537s0070, SapurV1A.0053s0160, SapurV1A.0111s0250, SapurV1A.0298s0110, SapurV1A.0006s0090, SapurV1A.0003s0700, SapurV1A.0071s0340, SapurV1A.2707s0010, SapurV1A.2187s0040, SapurV1A.0016s0350, SapurV1A.0807s0090, SapurV1A.1505s0040, SapurV1A.0001s2960, SapurV1A.0014s0780, SapurV1A.0101s0010, SapurV1A.1437s0020, SapurV1A.0067s0540, SapurV1A.5954s0010, SapurV1A.0126s0090, SapurV1A.2909s0010, SapurV1A.0160s0030,
SapurV1A.1535s0050, SapurV1A.0036s1090, SapurV1A.0073s0260, SapurV1A.0054s0200, SapurV1A.0129s0190, SapurV1A.0328s0090, SapurV1A.0543s0260, SapurV1A.0008s0730, SapurV1A.0133s0180, SapurV1A.4144s0010, SapurV1A.6656s0010, SapurV1A.0542s0010, SapurV1A.2443s0030, SapurV1A.0030s0480, SapurV1A.0186s0580, SapurV1A.0021s0880, SapurV1A.1193s0050, SapurV1A.0354s0060, SapurV1A.1178s0040, SapurV1A.0860s0150, SapurV1A.0010s1250, SapurV1A.1167s0040, SapurV1A.0033s0380, SapurV1A.0270s0290, SapurV1A.0052s0220,
SapurV1A.1887s0060, SapurV1A.1256s0030, SapurV1A.0453s0200, SapurV1A.0356s0150, SapurV1A.0052s0770, SapurV1A.0276s0240, SapurV1A.0415s0220, SapurV1A.0287s0100, SapurV1A.0090s0420, SapurV1A.0080s0300, SapurV1A.3044s0010, SapurV1A.1320s0080, SapurV1A.0630s0080, SapurV1A.0058s0410, SapurV1A.0289s0120, SapurV1A.0003s0120, SapurV1A.1464s0060, SapurV1A.0463s0150, SapurV1A.0722s0130, SapurV1A.1430s0090, SapurV1A.0252s0300, SapurV1A.0407s0040, SapurV1A.0255s0200, SapurV1A.0204s0170, SapurV1A.5118s0010,
SapurV1A.0007s0090, SapurV1A.0432s0040, SapurV1A.1737s0020, SapurV1A.3126s0030, SapurV1A.1195s0090, SapurV1A.3084s0010, SapurV1A.0317s0110, SapurV1A.0196s0240, SapurV1A.0064s0360, SapurV1A.0161s0040, SapurV1A.0158s0430, SapurV1A.0130s0500, SapurV1A.0593s0140, SapurV1A.1092s0050, SapurV1A.1670s0050, SapurV1A.0989s0010, SapurV1A.0366s0100, SapurV1A.1197s0090, SapurV1A.0469s0130, SapurV1A.0441s0080, SapurV1A.0142s0410, SapurV1A.0002s0270, SapurV1A.0981s0030, SapurV1A.0769s0190, SapurV1A.2070s0020,
SapurV1A.0215s0170, SapurV1A.0163s0230, SapurV1A.0096s0120, SapurV1A.0048s0520, SapurV1A.3719s0030, SapurV1A.0070s0120, SapurV1A.0029s0840, SapurV1A.1561s0070, SapurV1A.0456s0150, SapurV1A.0140s0290, SapurV1A.0173s0240, SapurV1A.1146s0030, SapurV1A.0005s0210, SapurV1A.2675s0010, SapurV1A.2641s0010, SapurV1A.0339s0020, SapurV1A.0324s0250, SapurV1A.0174s0090, SapurV1A.1236s0080, SapurV1A.1010s0050, SapurV1A.0039s0570, SapurV1A.0038s0450, SapurV1A.0782s0100, SapurV1A.0040s0430, SapurV1A.0001s0330,
SapurV1A.0255s0150, SapurV1A.0140s0240, SapurV1A.0031s0300, SapurV1A.1531s0040, SapurV1A.1141s0020, SapurV1A.0090s0100, SapurV1A.1436s0040, SapurV1A.5138s0010, SapurV1A.1225s0090, SapurV1A.0653s0020, SapurV1A.0195s0250, SapurV1A.0243s0150, SapurV1A.0528s0040, SapurV1A.0269s0060, SapurV1A.0021s0970, SapurV1A.1530s0040, SapurV1A.0476s0020, SapurV1A.0059s0620, SapurV1A.1107s0080, SapurV1A.0149s0370, SapurV1A.0163s0210, SapurV1A.1649s0010, SapurV1A.1238s0110, SapurV1A.1729s0050, SapurV1A.0013s1060,
SapurV1A.0089s0360, SapurV1A.0020s0550, SapurV1A.0250s0360, SapurV1A.0799s0050, SapurV1A.0736s0010, SapurV1A.0551s0050, SapurV1A.1929s0030, SapurV1A.1151s0100, SapurV1A.0021s0540, SapurV1A.1330s0020, SapurV1A.0120s0430, SapurV1A.3180s0010, SapurV1A.0024s0740, SapurV1A.0928s0180, SapurV1A.1198s0010, SapurV1A.0018s0820, SapurV1A.2143s0010, SapurV1A.0769s0090, SapurV1A.0216s0280, SapurV1A.1289s0030, SapurV1A.0620s0120, SapurV1A.0821s0030, SapurV1A.0084s0630, SapurV1A.1211s0070, SapurV1A.0076s0100,
SapurV1A.0537s0180, SapurV1A.0845s0090, SapurV1A.0147s0330, SapurV1A.0287s0080, SapurV1A.0008s0970, SapurV1A.5545s0010, SapurV1A.0171s0100, SapurV1A.0048s0660, SapurV1A.2183s0050, SapurV1A.1257s0080, SapurV1A.1258s0030, SapurV1A.0332s0100, SapurV1A.0283s0270, SapurV1A.0208s0170, SapurV1A.0730s0150, SapurV1A.0065s0720, SapurV1A.0805s0010, SapurV1A.0267s0030, SapurV1A.0196s0330, SapurV1A.0584s0020, SapurV1A.0430s0100, SapurV1A.2412s0040, SapurV1A.2407s0010, SapurV1A.1875s0020, SapurV1A.0314s0040,
SapurV1A.0095s0590, SapurV1A.0221s0140, SapurV1A.1507s0020, SapurV1A.0425s0120, SapurV1A.1141s0040, SapurV1A.1875s0030, SapurV1A.0474s0090, SapurV1A.0643s0170, SapurV1A.1781s0040, SapurV1A.0070s0180, SapurV1A.1797s0020, SapurV1A.3270s0010, SapurV1A.0132s0020, SapurV1A.0298s0300, SapurV1A.2229s0010, SapurV1A.0964s0070, SapurV1A.0182s0090, SapurV1A.1107s0060, SapurV1A.0043s0830, SapurV1A.1660s0020, SapurV1A.0053s0180, SapurV1A.2567s0040, SapurV1A.0346s0020, SapurV1A.0100s0320, SapurV1A.0635s0150,
SapurV1A.0061s0600, SapurV1A.0519s0070, SapurV1A.2815s0010, SapurV1A.0173s0140, SapurV1A.1238s0060, SapurV1A.0204s0120, SapurV1A.0679s0100, SapurV1A.0390s0300, SapurV1A.0074s0120, SapurV1A.0171s0410, SapurV1A.0971s0070, SapurV1A.0012s0580, SapurV1A.0024s0630, SapurV1A.0004s0630, SapurV1A.5759s0010, SapurV1A.0629s0120, SapurV1A.0267s0020, SapurV1A.0593s0070, SapurV1A.7550s0010, SapurV1A.0057s0100, SapurV1A.0111s0070, SapurV1A.0367s0340, SapurV1A.0114s0570, SapurV1A.0108s0230, SapurV1A.0100s0250,
SapurV1A.0127s0220, SapurV1A.1414s0030, SapurV1A.0958s0090, SapurV1A.0065s0050, SapurV1A.0398s0300, SapurV1A.2968s0010, SapurV1A.0512s0130, SapurV1A.0043s0030, SapurV1A.0226s0120, SapurV1A.3185s0030, SapurV1A.1496s0020, SapurV1A.0111s0060, SapurV1A.0153s0320, SapurV1A.2016s0020, SapurV1A.0803s0010, SapurV1A.1096s0080, SapurV1A.2144s0010, SapurV1A.1535s0020, SapurV1A.0001s0990, SapurV1A.0555s0040, SapurV1A.0014s0180, SapurV1A.0910s0030, SapurV1A.0716s0150, SapurV1A.1881s0030, SapurV1A.0191s0020,
SapurV1A.0864s0040, SapurV1A.0128s0420, SapurV1A.2389s0030, SapurV1A.0533s0230, SapurV1A.0198s0100, SapurV1A.0616s0010, SapurV1A.0655s0130, SapurV1A.3012s0010, SapurV1A.0690s0050, SapurV1A.1389s0070, SapurV1A.0458s0210, SapurV1A.0355s0070, SapurV1A.2810s0010, SapurV1A.0165s0140, SapurV1A.0549s0110, SapurV1A.0005s0230, SapurV1A.0595s0030, SapurV1A.0903s0060, SapurV1A.0221s0090, SapurV1A.1446s0020, SapurV1A.1099s0040, SapurV1A.0691s0200, SapurV1A.0956s0060, SapurV1A.0026s0100, SapurV1A.0081s0460,
SapurV1A.0411s0310, SapurV1A.0931s0040, SapurV1A.1047s0030, SapurV1A.0114s0020, SapurV1A.3538s0020, SapurV1A.0706s0120, SapurV1A.2777s0040, SapurV1A.0219s0440, SapurV1A.0090s0190, SapurV1A.0104s0320, SapurV1A.0034s0440, SapurV1A.0013s0010, SapurV1A.0314s0280, SapurV1A.0675s0140, SapurV1A.0505s0030, SapurV1A.0010s0780, SapurV1A.4200s0010, SapurV1A.0607s0220, SapurV1A.2831s0010, SapurV1A.0048s0120, SapurV1A.0088s0020, SapurV1A.0411s0120, SapurV1A.0037s0030, SapurV1A.0645s0050, SapurV1A.0706s0110,
SapurV1A.0294s0080, SapurV1A.0302s0200, SapurV1A.2125s0010, SapurV1A.0078s0300, SapurV1A.0829s0130, SapurV1A.0550s0140, SapurV1A.0280s0060, SapurV1A.0341s0170, SapurV1A.0387s0170, SapurV1A.0084s0470, SapurV1A.0258s0030, SapurV1A.0652s0070, SapurV1A.0608s0070, SapurV1A.0015s0740, SapurV1A.0144s0090, SapurV1A.1138s0080, SapurV1A.3592s0010, SapurV1A.1477s0030, SapurV1A.0591s0010, SapurV1A.1001s0080, SapurV1A.0970s0030, SapurV1A.0878s0120, SapurV1A.0865s0140, SapurV1A.0308s0270, SapurV1A.0411s0090,
SapurV1A.0995s0060, SapurV1A.0869s0090, SapurV1A.2588s0040, SapurV1A.3234s0010, SapurV1A.1310s0030, SapurV1A.0404s0010, SapurV1A.0855s0030, SapurV1A.0640s0090, SapurV1A.0760s0050, SapurV1A.0233s0020, SapurV1A.1959s0020, SapurV1A.0216s0100, SapurV1A.1672s0010, SapurV1A.0277s0170, SapurV1A.1878s0020, SapurV1A.0233s0120, SapurV1A.0061s0020, SapurV1A.0061s0280, SapurV1A.2050s0020, SapurV1A.0080s0010, SapurV1A.1528s0020, SapurV1A.0464s0200, SapurV1A.2163s0020, SapurV1A.0080s0310, SapurV1A.0123s0470,
SapurV1A.1292s0010, SapurV1A.0226s0300, SapurV1A.0236s0320, SapurV1A.0102s0210, SapurV1A.0934s0050, SapurV1A.1081s0030, SapurV1A.0373s0130, SapurV1A.0037s0220, SapurV1A.2529s0020, SapurV1A.0082s0170, SapurV1A.0024s0420, SapurV1A.0162s0130, SapurV1A.0822s0070, SapurV1A.0662s0030, SapurV1A.0423s0100, SapurV1A.0068s0100, SapurV1A.0063s0240, SapurV1A.3462s0010, SapurV1A.0135s0270, SapurV1A.0377s0030, SapurV1A.0361s0190, SapurV1A.0057s0410, SapurV1A.4752s0020, SapurV1A.1621s0010, SapurV1A.0476s0040,
SapurV1A.1998s0040, SapurV1A.0930s0030, SapurV1A.0951s0040, SapurV1A.0089s0080, SapurV1A.1366s0100, SapurV1A.0001s0700, SapurV1A.0001s1170, SapurV1A.0347s0240, SapurV1A.0130s0110, SapurV1A.0647s0050, SapurV1A.0442s0060, SapurV1A.1401s0040, SapurV1A.0035s0470, SapurV1A.0196s0380, SapurV1A.0065s0090, SapurV1A.1512s0020, SapurV1A.0106s0480, SapurV1A.5743s0010, SapurV1A.0383s0070, SapurV1A.0308s0210, SapurV1A.0023s0500, SapurV1A.1290s0030, SapurV1A.0354s0270, SapurV1A.0532s0140, SapurV1A.0053s0420,
SapurV1A.2357s0020, SapurV1A.5492s0010, SapurV1A.3069s0030, SapurV1A.1396s0040, SapurV1A.0642s0070, SapurV1A.0341s0120, SapurV1A.2186s0030, SapurV1A.0363s0090, SapurV1A.0174s0220, SapurV1A.0993s0100, SapurV1A.0028s0020, SapurV1A.1324s0060, SapurV1A.0468s0340, SapurV1A.6808s0010, SapurV1A.0782s0060, SapurV1A.3138s0010, SapurV1A.0003s0590, SapurV1A.1041s0060, SapurV1A.0310s0070, SapurV1A.0186s0220, SapurV1A.0056s0770, SapurV1A.1249s0030, SapurV1A.0275s0130, SapurV1A.1303s0060, SapurV1A.0784s0080,
SapurV1A.0033s0600, SapurV1A.0006s0920, SapurV1A.1671s0070, SapurV1A.0484s0240, SapurV1A.0172s0130, SapurV1A.0144s0210, SapurV1A.0192s0220, SapurV1A.0125s0060, SapurV1A.1579s0010, SapurV1A.0826s0020, SapurV1A.0346s0100, SapurV1A.0379s0170, SapurV1A.0021s0320, SapurV1A.2986s0030, SapurV1A.0587s0160, SapurV1A.4427s0010, SapurV1A.0659s0130, SapurV1A.0099s0270, SapurV1A.0591s0080, SapurV1A.0117s0230, SapurV1A.0031s0190, SapurV1A.0030s0260, SapurV1A.0468s0120, SapurV1A.0252s0140, SapurV1A.0388s0220,
SapurV1A.0135s0390, SapurV1A.0129s0150, SapurV1A.1770s0010, SapurV1A.1243s0010, SapurV1A.0228s0220, SapurV1A.0097s0090, SapurV1A.0153s0160, SapurV1A.0166s0290, SapurV1A.0117s0490, SapurV1A.0067s0160, SapurV1A.0663s0020, SapurV1A.0846s0090, SapurV1A.0773s0090, SapurV1A.0703s0110, SapurV1A.0317s0200, SapurV1A.0507s0100, SapurV1A.0266s0350, SapurV1A.0022s0470, SapurV1A.0316s0120, SapurV1A.0130s0180, SapurV1A.5202s0010, SapurV1A.0643s0040, SapurV1A.0436s0140, SapurV1A.0482s0090, SapurV1A.1545s0070,
SapurV1A.2948s0010, SapurV1A.0275s0020, SapurV1A.0278s0160, SapurV1A.0217s0110, SapurV1A.0009s0880, SapurV1A.0262s0150, SapurV1A.5107s0020, SapurV1A.0768s0150, SapurV1A.0450s0100, SapurV1A.0316s0180, SapurV1A.0043s0850, SapurV1A.2497s0010, SapurV1A.1207s0010, SapurV1A.0658s0030, SapurV1A.0037s0370, SapurV1A.0764s0020, SapurV1A.8227s0010, SapurV1A.0286s0040, SapurV1A.0228s0210, SapurV1A.0243s0260, SapurV1A.0058s0470, SapurV1A.0683s0010, SapurV1A.0213s0410, SapurV1A.1187s0020, SapurV1A.0921s0110,
SapurV1A.0787s0050, SapurV1A.0278s0140, SapurV1A.0460s0030, SapurV1A.0088s0460, SapurV1A.6497s0010, SapurV1A.2248s0020, SapurV1A.7810s0010, SapurV1A.2400s0020, SapurV1A.0342s0180, SapurV1A.0581s0030, SapurV1A.0125s0460, SapurV1A.2962s0010, SapurV1A.0579s0030, SapurV1A.0917s0120, SapurV1A.0173s0070, SapurV1A.1085s0080, SapurV1A.0517s0210, SapurV1A.1389s0040, SapurV1A.2934s0020, SapurV1A.0056s0260, SapurV1A.0162s0230, SapurV1A.0176s0370, SapurV1A.2210s0010, SapurV1A.1327s0070, SapurV1A.1013s0010,
SapurV1A.3852s0010, SapurV1A.0319s0100, SapurV1A.0216s0360, SapurV1A.0684s0130, SapurV1A.0823s0200, SapurV1A.0048s0260, SapurV1A.0031s0470, SapurV1A.0173s0010, SapurV1A.0155s0380, SapurV1A.0696s0060, SapurV1A.4093s0010, SapurV1A.0034s0570, SapurV1A.0068s0390, SapurV1A.1131s0030, SapurV1A.0801s0170, SapurV1A.3176s0010, SapurV1A.0058s0250, SapurV1A.0050s0340, SapurV1A.1730s0060, SapurV1A.2560s0010, SapurV1A.1156s0010, SapurV1A.0920s0110, SapurV1A.0028s0730, SapurV1A.0695s0040, SapurV1A.0399s0230,
SapurV1A.0165s0170, SapurV1A.0059s0130, SapurV1A.0774s0070, SapurV1A.0242s0040, SapurV1A.0074s0070, SapurV1A.1156s0080, SapurV1A.0080s0420, SapurV1A.0019s0770, SapurV1A.1521s0010, SapurV1A.0050s0160, SapurV1A.0130s0390, SapurV1A.2286s0020, SapurV1A.2003s0030, SapurV1A.0009s1190, SapurV1A.0345s0280, SapurV1A.1601s0040, SapurV1A.0208s0070, SapurV1A.0198s0140, SapurV1A.0127s0230, SapurV1A.0348s0300, SapurV1A.0515s0010, SapurV1A.0011s0310, SapurV1A.1243s0060, SapurV1A.0829s0080, SapurV1A.0431s0010,
SapurV1A.0130s0150, SapurV1A.0115s0490, SapurV1A.0722s0120, SapurV1A.0794s0010, SapurV1A.1070s0030, SapurV1A.0310s0140, SapurV1A.0449s0300, SapurV1A.0136s0460, SapurV1A.0017s1010, SapurV1A.1066s0040, SapurV1A.0832s0100, SapurV1A.0031s0250, SapurV1A.0387s0230, SapurV1A.4287s0020, SapurV1A.1472s0060, SapurV1A.0159s0260, SapurV1A.0534s0290, SapurV1A.7292s0010, SapurV1A.0657s0070, SapurV1A.0316s0160, SapurV1A.0838s0060, SapurV1A.0507s0090, SapurV1A.1776s0030, SapurV1A.0091s0380, SapurV1A.0550s0280,
SapurV1A.0106s0460, SapurV1A.0114s0250, SapurV1A.0124s0280, SapurV1A.0024s0010, SapurV1A.1241s0050, SapurV1A.0161s0020, SapurV1A.0698s0080, SapurV1A.0086s0450, SapurV1A.0237s0150, SapurV1A.0036s1000, SapurV1A.0160s0060, SapurV1A.0131s0040, SapurV1A.0078s0050, SapurV1A.0755s0120, SapurV1A.5630s0010, SapurV1A.0049s0260, SapurV1A.0996s0020, SapurV1A.0310s0040, SapurV1A.0523s0220, SapurV1A.0258s0180, SapurV1A.1044s0110, SapurV1A.0470s0240, SapurV1A.0086s0020, SapurV1A.0165s0020, SapurV1A.4585s0020,
SapurV1A.0082s0470, SapurV1A.0206s0280, SapurV1A.0686s0010, SapurV1A.0733s0010, SapurV1A.0484s0140, SapurV1A.0879s0080, SapurV1A.0073s0030, SapurV1A.0665s0060, SapurV1A.0057s0370, SapurV1A.1492s0040, SapurV1A.0468s0140, SapurV1A.0299s0340, SapurV1A.0456s0010, SapurV1A.0964s0020, SapurV1A.0557s0200, SapurV1A.0376s0270, SapurV1A.0762s0110, SapurV1A.1519s0020, SapurV1A.0707s0030, SapurV1A.1233s0040, SapurV1A.1720s0030, SapurV1A.0009s1050, SapurV1A.0289s0380, SapurV1A.0067s0240, SapurV1A.0128s0300,
SapurV1A.0148s0060, SapurV1A.1383s0130, SapurV1A.0001s1900, SapurV1A.0857s0050, SapurV1A.5427s0010, SapurV1A.0273s0020, SapurV1A.3412s0010, SapurV1A.0099s0030, SapurV1A.0034s0170, SapurV1A.0115s0360, SapurV1A.4879s0010, SapurV1A.0731s0050, SapurV1A.0165s0180, SapurV1A.0517s0200, SapurV1A.1631s0020, SapurV1A.2699s0020, SapurV1A.2080s0020, SapurV1A.0166s0410, SapurV1A.0264s0030, SapurV1A.0348s0030, SapurV1A.0150s0210, SapurV1A.0368s0170, SapurV1A.0369s0400, SapurV1A.0155s0390, SapurV1A.0128s0380,
SapurV1A.0090s0690, SapurV1A.0302s0020, SapurV1A.0022s0670, SapurV1A.0705s0140, SapurV1A.0001s1960, SapurV1A.0475s0030, SapurV1A.1594s0030, SapurV1A.0218s0070, SapurV1A.1104s0030, SapurV1A.3456s0020, SapurV1A.0425s0190, SapurV1A.2777s0020, SapurV1A.4864s0020, SapurV1A.0126s0020, SapurV1A.0344s0040, SapurV1A.0187s0350, SapurV1A.0450s0080, SapurV1A.2493s0020, SapurV1A.0059s0270, SapurV1A.0219s0070, SapurV1A.1258s0110, SapurV1A.4137s0020, SapurV1A.1100s0080, SapurV1A.0210s0040, SapurV1A.0189s0310,
SapurV1A.0835s0070, SapurV1A.0455s0100, SapurV1A.0276s0120, SapurV1A.0176s0110, SapurV1A.8765s0010, SapurV1A.0169s0030, SapurV1A.1256s0040, SapurV1A.0058s0270, SapurV1A.0039s0500, SapurV1A.0013s0340, SapurV1A.0603s0070, SapurV1A.1200s0030, SapurV1A.0356s0130, SapurV1A.0096s0390, SapurV1A.0998s0030, SapurV1A.0791s0070, SapurV1A.1496s0100, SapurV1A.0943s0070, SapurV1A.1561s0060, SapurV1A.0166s0390, SapurV1A.0110s0110, SapurV1A.0978s0040, SapurV1A.0468s0160, SapurV1A.0077s0370, SapurV1A.0749s0060,
SapurV1A.1139s0080, SapurV1A.0180s0360, SapurV1A.1480s0060, SapurV1A.0010s0630, SapurV1A.0104s0340, SapurV1A.0042s0390, SapurV1A.0139s0410, SapurV1A.0918s0070, SapurV1A.0218s0250, SapurV1A.0395s0050, SapurV1A.0030s0210, SapurV1A.1461s0010, SapurV1A.0342s0020, SapurV1A.0017s1120, SapurV1A.1383s0070, SapurV1A.1149s0050, SapurV1A.0977s0050, SapurV1A.0146s0100, SapurV1A.0014s0900, SapurV1A.1475s0050, SapurV1A.0560s0030, SapurV1A.0009s0980, SapurV1A.0023s0270, SapurV1A.0345s0180, SapurV1A.0071s0630,
SapurV1A.3355s0010, SapurV1A.0458s0030, SapurV1A.0041s0490, SapurV1A.0410s0190, SapurV1A.0151s0260, SapurV1A.0008s0720, SapurV1A.0079s0270, SapurV1A.1603s0030, SapurV1A.0098s0500, SapurV1A.1230s0050, SapurV1A.0390s0240, SapurV1A.0621s0110, SapurV1A.0764s0060, SapurV1A.0085s0180, SapurV1A.0188s0540, SapurV1A.0094s0170, SapurV1A.0206s0380, SapurV1A.0495s0120, SapurV1A.0323s0170, SapurV1A.0831s0100, SapurV1A.0459s0120, SapurV1A.1518s0030, SapurV1A.0869s0190, SapurV1A.6247s0010, SapurV1A.1171s0100,
SapurV1A.0492s0220, SapurV1A.0364s0050, SapurV1A.0008s0020, SapurV1A.1979s0010, SapurV1A.0264s0270, SapurV1A.0984s0100, SapurV1A.0697s0060, SapurV1A.0123s0340, SapurV1A.2223s0030, SapurV1A.0404s0060, SapurV1A.7293s0010
